Organism: Mus musculus
EC: 1.1.1.8
Copies in the complex: 2

Reactions catalysed:
Glycerol 3-phosphate + NAD <=> Dihydroxyacetone phosphate + NADH
Dihydroxyacetone phosphate + NADH => Glycerol 3-phosphate + NAD
NADH + Hydrogen Ion + Dihydroxyacetone phosphate => NAD + Glycerol 3-phosphate

Enzyme or complex: Glycerol-3-phosphate dehydrogenase [NAD(+)], cytoplasmic (Gpd1, UniProt P13707)